# Thiamine metabolism - Caldicellulosiruptor morganii
KEGG pathway cmor00730
Organism: Caldicellulosiruptor morganii (Prokaryotes > Bacteria > other Bacillota > Caldicellulosiruptor)
Genes are placed on KEGG's reference pathway by orthology. The organism may not use every step.
Class: Metabolism > Metabolism of cofactors and vitamins

Thiamine biosynthesis, prokaryotes, AIR (+ DXP/tyrosine) => TMP/TPP (module M00127, partly present)
1) Sulfur-carrier protein => Adenylyl-[sulfur-carrier protein]. Sulfur-carrier protein + ATP <=> Adenylyl-[sulfur-carrier protein] + Diphosphate (R07459, EC 2.7.7.73). Catalysed by sulfur carrier protein ThiS adenylyltransferase: thiF (OTK00_000201).
2) Adenylyl-[sulfur-carrier protein] => Thiocarboxy-[sulfur-carrier protein]. [Enzyme]-S-sulfanylcysteine + Adenylyl-[sulfur-carrier protein] + Reduced acceptor <=> AMP + Thiocarboxy-[sulfur-carrier protein] + [Enzyme]-cysteine + Acceptor (R07461, EC 2.8.1.4). Catalysed by tRNA uracil 4-sulfurtransferase: thiI (OTK00_001436).
3) New starting compound: L-Tyrosine => Iminoglycine. L-Tyrosine + S-Adenosyl-L-methionine + Reduced acceptor <=> Iminoglycine + 4-Cresol + 5'-Deoxyadenosine + L-Methionine + Acceptor (R10246, EC 4.1.99.19). Catalysed by 2-iminoacetate synthase: thiH (OTK00_000200), hydG (OTK00_002301).
4) 1-Deoxy-D-xylulose 5-phosphate + Iminoglycine + Thiocarboxy-[sulfur-carrier protein] => 2-[(2R,5Z)-2-Carboxy-4-methylthiazol-5(2H)-ylidene]ethyl phosphate. 1-Deoxy-D-xylulose 5-phosphate + Iminoglycine + Thiocarboxy-[sulfur-carrier protein] <=> 2-[(2R,5Z)-2-Carboxy-4-methylthiazol-5(2H)-ylidene]ethyl phosphate + Sulfur-carrier protein + 2 H2O (R10247, EC 2.8.1.10). Catalysed by thiazole synthase: OTK00_000199.
5) 2-[(2R,5Z)-2-Carboxy-4-methylthiazol-5(2H)-ylidene]ethyl phosphate => 2-(2-Carboxy-4-methylthiazol-5-yl)ethyl phosphate. Reaction R09977. No gene is listed for this step.
6) New starting compound: Aminoimidazole ribotide => 4-Amino-2-methyl-5-(phosphooxymethyl)pyrimidine. Aminoimidazole ribotide + S-Adenosyl-L-methionine <=> 4-Amino-2-methyl-5-(phosphooxymethyl)pyrimidine + 5'-Deoxyadenosine + L-Methionine + Formate + CO (R03472, EC 4.1.99.17). Catalysed by phosphomethylpyrimidine synthase: thiC (OTK00_000203).
7) 4-Amino-2-methyl-5-(phosphooxymethyl)pyrimidine => 4-Amino-5-hydroxymethyl-2-methylpyrimidine diphosphate. ATP + 4-Amino-2-methyl-5-(phosphooxymethyl)pyrimidine <=> ADP + 4-Amino-5-hydroxymethyl-2-methylpyrimidine diphosphate (R04509, EC 2.7.4.7). Catalysed by hydroxymethylpyrimidine/phosphomethylpyrimidine kinase: thiD (OTK00_000204).
8) 4-Amino-5-hydroxymethyl-2-methylpyrimidine diphosphate + 2-(2-Carboxy-4-methylthiazol-5-yl)ethyl phosphate => Thiamin monophosphate. 4-Amino-5-hydroxymethyl-2-methylpyrimidine diphosphate + 2-(2-Carboxy-4-methylthiazol-5-yl)ethyl phosphate <=> Thiamin monophosphate + Diphosphate + CO2 (R10712, EC 2.5.1.3). Catalysed by thiamine-phosphate pyrophosphorylase: thiE (OTK00_000202).
9) Thiamin monophosphate => Thiamin diphosphate. Reaction R00617. No gene is listed for this step.

Thiamine salvage pathway, HMP/HET => TMP (module M00899, partly present)
1) 5-(2-Hydroxyethyl)-4-methylthiazole => 4-Methyl-5-(2-phosphooxyethyl)thiazole. Reaction R04448. No gene is listed for this step.
2) New starting compound: 4-Amino-5-hydroxymethyl-2-methylpyrimidine => 4-Amino-2-methyl-5-(phosphooxymethyl)pyrimidine. ATP + 4-Amino-5-hydroxymethyl-2-methylpyrimidine <=> ADP + 4-Amino-2-methyl-5-(phosphooxymethyl)pyrimidine (R03471, EC 2.7.1.49). Catalysed by hydroxymethylpyrimidine/phosphomethylpyrimidine kinase: thiD.
3) 4-Amino-2-methyl-5-(phosphooxymethyl)pyrimidine => 4-Amino-5-hydroxymethyl-2-methylpyrimidine diphosphate. Reaction R04509 (thiD), as in step 7 of module M00127.
4) 4-Amino-5-hydroxymethyl-2-methylpyrimidine diphosphate + 4-Methyl-5-(2-phosphooxyethyl)thiazole => Thiamin monophosphate. 4-Amino-5-hydroxymethyl-2-methylpyrimidine diphosphate + 4-Methyl-5-(2-phosphooxyethyl)thiazole <=> Diphosphate + Thiamin monophosphate (R03223, EC 2.5.1.3). Catalysed by thiamine-phosphate pyrophosphorylase: thiE.

Further reactions
* Thiamin monophosphate => Thiamine. Thiamin monophosphate + H2O <=> Thiamine + Orthophosphate (R02135, EC 3.1.3.1, 3.1.3.100). Catalysed by alkaline phosphatase: OTK00_002405; ribosome biogenesis GTPase / thiamine phosphate phosphatase: rsgA (OTK00_001028).
* Thiamine => Thiamin diphosphate. ATP + Thiamine <=> AMP + Thiamin diphosphate (R00619, EC 2.7.6.2). Catalysed by thiamine pyrophosphokinase: OTK00_000811.
* Thiamin diphosphate => Thiamin monophosphate. Thiamin diphosphate + H2O <=> Thiamin monophosphate + Orthophosphate (R00615, EC 3.6.1.-). Catalysed by ribosome biogenesis GTPase / thiamine phosphate phosphatase: rsgA.
* Thiamin diphosphate => Thiamin triphosphate. Thiamin diphosphate + ADP <=> Thiamin triphosphate + AMP (R11319, EC 2.7.4.3). Catalysed by adenylate kinase: OTK00_000881.
* D-Glyceraldehyde 3-phosphate + Pyruvate => 1-Deoxy-D-xylulose 5-phosphate. Pyruvate + D-Glyceraldehyde 3-phosphate <=> 1-Deoxy-D-xylulose 5-phosphate + CO2 (R05636, EC 2.2.1.7). Catalysed by 1-deoxy-D-xylulose-5-phosphate synthase: dxs (OTK00_001341).
* [Enzyme]-cysteine + L-Cysteine => [Enzyme]-S-sulfanylcysteine. [Enzyme]-cysteine + L-Cysteine <=> [Enzyme]-S-sulfanylcysteine + L-Alanine (R07460, EC 2.8.1.7). Catalysed by cysteine desulfurase: nifS (OTK00_000900), OTK00_001437.
